Organism: Mucilaginibacter robiniae. Proteins placed by automatic annotation (unreviewed entries).

Member: thymidylate synthase (EC 2.1.1.45). Genes: thyA (HH214_17220, A0A7L5E5A9)
  dUMP + (6R)-5,10-methylene-5,6,7,8-tetrahydrofolate = 7,8-dihydrofolate + dTMP [RHEA:12104]

Pathway: dTTP biosynthesis (pyrimidine metabolism) in Mucilaginibacter robiniae.
